Peptidoglycan recycling in Brachybacterium nesterenkovii

Class: Cell wall biogenesis. Proteins placed by automatic annotation (unreviewed entries).

Member: anhydro-N-acetylmuramic acid kinase (EC 2.7.1.170). Genes: anmK (FM110_06730, A0A1X6WZT3)
  1,6-anhydro-N-acetyl-beta-muramate + ATP + H2O = N-acetyl-D-muramate 6-phosphate + ADP + H(+) [RHEA:24952]
